AGORA2 Actinomyces sp HPA0247: CoA synthesis
Organism: Actinomyces sp HPA0247
10 reactions and 8 genes.

1. acyl-carrier protein synthase (ACPS1), EC 2.7.8.7
   apoprotein + CoA => acyl carrier protein + H+ + adenosine 3,5-bismonophosphate(4-)  (cytosol)
   Genes: HMPREF1478_RS05645

2. 3-methyl-2-oxobutanoate hydroxymethyltransferase (MOHMT), EC 2.1.2.11
   3-methyl-2-oxobutanoate + H2O + 5,10-Methylenetetrahydrofolate => 2-Dehydropantoate + 5,6,7,8-Tetrahydrofolate  (cytosol)
   Genes: HMPREF1478_RS05200

3. 2 dehydropantoate 2 reductase (DPRr), EC 1.1.1.169
   2-Dehydropantoate + H+ + NADPH <=> NADP+ + (R)-Pantoate  (cytosol)
   Genes: HMPREF1478_RS10010

4. pantothenate synthase (PANTS), EC 6.3.2.1
   beta-alanine + ATP + (R)-Pantoate => AMP + H+ + (R)-Pantothenate + Diphosphate  (cytosol)
   Genes: HMPREF1478_RS01950

5. Pantothenate Kinase (PNTK), EC 2.7.1.33
   ATP + (R)-Pantothenate => D-4-Phosphopantothenate + ADP + H+  (cytosol)
   Genes: HMPREF1478_RS01340

6. Phosphopantothenate-Cysteine Ligase (PPNCL3), EC 6.3.2.-, 6.3.2.5
   D-4-Phosphopantothenate + ATP + L-cysteine => N-((R)-4-Phosphopantothenoyl)-L-cysteine + AMP + H+ + Diphosphate  (cytosol)
   Genes: HMPREF1478_RS08465

7. Phosphopantothenoylcysteine Decarboxylase (PPCDC), EC 4.1.1.36
   N-((R)-4-Phosphopantothenoyl)-L-cysteine + H+ => CO2 + Pantetheine 4-phosphate  (cytosol)
   Genes: HMPREF1478_RS08465 and HMPREF1478_RS08465

8. Phosphopantetheine Adenylyltransferase (Ec 2.7.7.3) (PTPAT)
   ATP + H+ + Pantetheine 4-phosphate => Dephospho-CoA + Diphosphate  (cytosol)
   Genes: HMPREF1478_RS09540

9. Dephospho Coenzyme A Kinase (DPCOAK), EC 2.7.1.24
   ATP + Dephospho-CoA => ADP + CoA + H+  (cytosol)
   Genes: HMPREF1478_RS08775

10. (R)-4-Phosphopantothenate:L-Cysteine Ligase Ec:6.3.2.5 (r0671)
   D-4-Phosphopantothenate + CTP + L-cysteine => N-((R)-4-Phosphopantothenoyl)-L-cysteine + CMP + H+ + Diphosphate  (cytosol)
   Genes: HMPREF1478_RS08465

Genes: HMPREF1478_RS05645, HMPREF1478_RS08775, HMPREF1478_RS10010, HMPREF1478_RS05200, HMPREF1478_RS01950, HMPREF1478_RS01340, HMPREF1478_RS08465, HMPREF1478_RS09540